Organism: Helicobacter canadensis MIT 98-5491
Category: Metabolite Pathway / Metabolic
Propagated by homology from SMP0002110

Summary:
Sedoheptulose bisphospate bypass pathway demonstrates a series of reaction that form D-Erythrose 4-phosphate for pentose phosphate pathway and glycerone phosphate for glycolysis and pyruvate dehydrogenase pathway. D-Sedoheptulose 7-phosphate is obtained from pentose phosphate pathway, which later converted to sedoheptulose 1,7-bisphosphate via 6-phosphofructokinase-1. Fructose-bisphosphate aldolase class 2 catalyzes sedoheptulose 1,7-bisphosphate to form D-Erythrose 4-phosphate and pyruvate dehydrogenase.

Proteins:
Threonine synthase; Fructose-bisphosphate aldolase; Pyruvate dehydrogenase

Genes in the diagram:
thrC, nnrD, fba

Compounds and other labels in the diagram:
Adenosine diphosphate; Adenosine triphosphate; D-Erythrose 4-phosphate; D-Sedoheptulose 7-phosphate; Glycerone phosphate; Hydrogen Ion; Phosphate; Sedoheptulose 1,7-bisphosphate

Pathway: Sedoheptulose Bisphosphate Bypass (SMP0646021)